Pathway: Homologous recombination - Anoxybacterium hadale
KEGG pathway ahad03440
Organism: Anoxybacterium hadale (Prokaryotes > Bacteria > Clostridia > Anoxybacterium)
Projected from a reference pathway through KEGG orthologs, so not all of it need apply to this organism.
Only part of this genome's gene assignments is listed here.
Class: Genetic Information Processing > Replication and repair

[Genes]
- ruvC (FRZ06_05910): crossover junction endodeoxyribonuclease RuvC [K01159; EC 3.1.21.10]
- dnaB (FRZ06_16985): replicative DNA helicase [K02314; EC 5.6.2.3]
- polA (FRZ06_04430): DNA polymerase I [K02335; EC 2.7.7.7]
- holA (FRZ06_07145): DNA polymerase III subunit delta [K02340; EC 2.7.7.7]
- dnaX (FRZ06_11230): DNA polymerase III subunit gamma/tau [K02343; EC 2.7.7.7]
- ruvB (FRZ06_05900): holliday junction DNA helicase RuvB [K03551; EC 5.6.2.4]
- recA (FRZ06_05200): recombination protein RecA [K03553]
- recO (FRZ06_06065): DNA repair protein RecO (recombination protein O) [K03584]
- recF (FRZ06_16380): DNA replication and repair protein RecF [K03629]
- recN (FRZ06_05920): DNA repair protein RecN (Recombination protein N) [K03631]
- recQ (FRZ06_18195): ATP-dependent DNA helicase RecQ [K03654; EC 5.6.2.4]
- recG (FRZ06_05290): ATP-dependent DNA helicase RecG [K03655; EC 5.6.2.4]
- priA (FRZ06_03500): primosomal protein N' (replication factor Y) (superfamily II helicase) [K04066; EC 5.6.2.4]
- recJ (FRZ06_08015): single-stranded-DNA-specific exonuclease [K07462; EC 3.1.-.-]
- addA (FRZ06_02850): ATP-dependent helicase/nuclease subunit A [K16898; EC 5.6.2.4, 3.1.-.-]
